Organism: Draconibacterium halophilum. Proteins placed by automatic annotation (unreviewed entries).

Sub-pathway: (S)-malate from fumarate
Step 1 of 1: fumarate hydratase (EC 4.2.1.2). Genes: fumC (G0Q07_06500, A0A6C0RA07)
  (S)-malate = fumarate + H2O [RHEA:12460]

Sub-pathway: isocitrate from oxaloacetate
Step 2 of 2: aconitate hydratase (EC 4.2.1.3). Genes: G0Q07_15455 (A0A6C0RET4)
  citrate = D-threo-isocitrate [RHEA:10336]

Sub-pathway: succinate from succinyl-CoA (ligase route)
Step 1 of 1: succinate--CoA ligase (ADP-forming) (EC 6.2.1.5); succinate--CoA ligase (GDP-forming) (EC 6.2.1.4). Genes: sucD (G0Q07_04560, A0A6C0R982), sucC (G0Q07_04555, A0A6C0RAC8)
  succinate + ATP + CoA = succinyl-CoA + ADP + phosphate [RHEA:17661]
  GTP + succinate + CoA = succinyl-CoA + GDP + phosphate [RHEA:22120]

Not placed at a step:
Other members. Genes: G0Q07_15470 (A0A6C0RG33)

Pathway: tricarboxylic acid cycle (carbohydrate metabolism) in Draconibacterium halophilum.
